Purine metabolism in Paenibacillus xylanexedens
Subsystem of KBase model GCF_001908275.1, a genome-scale metabolic model of Paenibacillus xylanexedens. It holds 65 reactions and 70 genes.
The model file names no subsystems; reactions are grouped by the subsystem or pathway that their identifiers have in BiGG, VMH, KEGG or MetaCyc, so a group may be only a fragment of its pathway.

- ATP + APS ⇌ ADP + 3-phosphoadenylylsulfate + H+ in the cytosol. ATP:adenylylsulfate 3'-phosphotransferase (EC 2.7.1.25), encoded by cysC. KEGG R00509.
- ATP + AMP + H+ ⇌ 2 ADP in the cytosol. ATP:AMP phosphotransferase (EC 2.7.4.3), encoded by BS614_RS30180. KEGG R00127.
- H+ + 5'-Phosphoribosyl-4-carboxy-5-aminoimidazole → CO2 + AIR in the cytosol. 1-(5-Phospho-D-ribosyl)-5-amino-4-imidazolecarboxylate carboxy-lyase (EC 4.1.1.21), encoded by (purK and purE) or purK or purE. KEGG R04209.
- ATP + 5'-Phosphoribosylformylglycinamidine ⇌ ADP + Phosphate + H+ + AIR in the cytosol. 2-(Formamido)-N1-(5-phosphoribosyl)acetamidine cyclo-ligase (ADP-forming) (EC 6.3.3.1), encoded by purM. KEGG R04208.
- GTP + trdrd → H2O + dGTP + trdox in the cytosol. 2'-Deoxyguanosine 5'-triphosphate:oxydized-thioredoxin 2'-oxidoreductase (EC 1.17.4.2), encoded by BS614_RS00810. KEGG R02020.
- H2O + dGTP ⇌ Deoxyguanosine + Triphosphate in the cytosol. dGTP triphosphohydrolase (EC 3.1.5.1), encoded by BS614_RS10215 and BS614_RS03165. KEGG R01856.
- ATP + Deoxyguanosine ⇌ ADP + H+ + dGMP in the cytosol. ATP:deoxyguanosine 5'-phosphotransferase (EC 2.7.1.113), encoded by BS614_RS08250 and BS614_RS08245. KEGG R01967.
- H2O + dGMP → Phosphate + Deoxyguanosine in the cytosol. 2'-Deoxyguanosine 5'-monophosphate phosphohydrolase (EC 3.1.3.5), encoded by BS614_RS10670 and BS614_RS02660 and BS614_RS09975. KEGG R01968.
- Phosphate + Deoxyguanosine ⇌ Guanine + deoxyribose-1-phosphate in the cytosol. Deoxyguanosine:orthophosphate ribosyltransferase (EC 2.4.2.1, 2.4.2.4), encoded by BS614_RS26400 and BS614_RS10575 and BS614_RS22890 and deoD and BS614_RS06730. KEGG R01969.
- Phosphate + Guanosine ⇌ Guanine + Ribose 1-phosphate in the cytosol. guanosine:phosphate alpha-D-ribosyltransferase (EC 2.4.2.1, 2.4.2.15), encoded by BS614_RS26400 and BS614_RS10575 and BS614_RS22890 and deoD and BS614_RS06730. KEGG R02147.
- PRPP + Guanine → PPi + H+ + GMP in the cytosol. GMP:diphosphate 5-phospho-alpha-D-ribosyltransferase (EC 2.4.2.22, 2.4.2.7, 2.4.2.8), encoded by hpt. KEGG R01229.
- H2O + GMP → Phosphate + Guanosine in the cytosol. Guanosine 5'-monophosphate phosphohydrolase (EC 3.1.3.5), encoded by BS614_RS10670 and BS614_RS02660 and BS614_RS09975. KEGG R01227.
- H2O + Guanosine ⇌ D-Ribose + Guanine in the cytosol. Guanosine ribohydrolase (EC 3.2.2.1, 3.2.2.8), encoded by BS614_RS10570 and BS614_RS01465 and BS614_RS01010 and BS614_RS00975. KEGG R01677.
- H2O + Adenosine ⇌ D-Ribose + Adenine in the cytosol. Adenosine ribohydrolase (EC 3.2.2.1, 3.2.2.7, 3.2.2.8), encoded by BS614_RS10570 and BS614_RS01465 and BS614_RS01010 and BS614_RS00975. KEGG R01245.
- H2O + Xanthosine ⇌ D-Ribose + XAN in the cytosol. Xanthosine ribohydrolase (EC 3.2.2.1, 3.2.2.8), encoded by BS614_RS10570 and BS614_RS01465 and BS614_RS01010 and BS614_RS00975. KEGG R02143.
- H2O + Inosine ⇌ D-Ribose + HYXN in the cytosol. Inosine ribohydrolase (EC 3.2.2.1, 3.2.2.2, 3.2.2.8), encoded by BS614_RS10570 and BS614_RS01465 and BS614_RS01010 and BS614_RS00975. KEGG R01770.
- PRPP + HYXN → PPi + H+ + IMP in the cytosol. IMP:diphosphate phospho-D-ribosyltransferase (EC 2.4.2.8), encoded by hpt. KEGG R01132.
- GTP + L-Aspartate + IMP → Phosphate + GDP + 2 H+ + Adenylosuccinate in the cytosol. IMP:L-aspartate ligase (GDP-forming) (EC 6.3.4.4), encoded by BS614_RS02820. KEGG R01135.
- Adenylosuccinate ⇌ AMP + Fumarate in the cytosol. N6-(1,2-dicarboxyethyl)AMP AMP-lyase (fumarate-forming) (EC 4.3.2.2), encoded by purB. KEGG R01083.
- SAICAR ⇌ H+ + Fumarate + AICAR in the cytosol. 1-(5'-Phosphoribosyl)-5-amino-4-(N-succinocarboxamide)-imidazole AMP-lyase (EC 4.3.2.2), encoded by purB. KEGG R04559.
- 10-Formyltetrahydrofolate + AICAR ⇌ Tetrahydrofolate + FAICAR in the cytosol. 10-Formyltetrahydrofolate:5'-phosphoribosyl-5-amino-4-imidazolecarboxamide formyltransferase (EC 2.1.2.3), encoded by purH. KEGG R04560.
- 10-Formyltetrahydrofolate + GAR ⇌ H+ + Tetrahydrofolate + N-Formyl-GAR in the cytosol. 10-Formyltetrahydrofolate:5'-phosphoribosylglycinamide formyltransferase (EC 2.1.2.2), encoded by purN. KEGG R04325.
- H2O + ATP + L-Glutamine + N-Formyl-GAR → ADP + Phosphate + L-Glutamate + H+ + 5'-Phosphoribosylformylglycinamidine in the cytosol. 5'-Phosphoribosylformylglycinamide:L-glutamine amido-ligase (ADP-forming) (EC 6.3.5.3), encoded by purS and purQ and purL. KEGG R04463.
- H2O + IMP ⇌ FAICAR in the cytosol. IMP 1,2-hydrolase (decyclizing) (EC 2.1.2.3, 3.5.4.10), encoded by purH. KEGG R01127.
- H2O + IMP → Phosphate + Inosine in the cytosol. Inosine 5'-monophosphate phosphohydrolase (EC 3.1.3.5, 3.1.3.99), encoded by BS614_RS10670 and BS614_RS02660 and BS614_RS09975. KEGG R01126.
- Phosphate + Inosine ⇌ HYXN + Ribose 1-phosphate in the cytosol. inosine:phosphate alpha-D-ribosyltransferase (EC 2.4.2.1, 2.4.2.15), encoded by BS614_RS26400 and BS614_RS10575 and BS614_RS22890 and deoD and BS614_RS06730. KEGG R01863.
- H2O + NAD + HYXN ⇌ NADH + H+ + XAN in the cytosol. hypoxanthine:NAD+ oxidoreductase (EC 1.17.1.4), encoded by pucD or BS614_RS20750 or BS614_RS20740. KEGG R01768.
- H2O + NAD + XAN → NADH + H+ + Urate in the cytosol. xanthine:NAD+ oxidoreductase (EC 1.1.1.204, 1.17.1.4), encoded by BS614_RS20740 and BS614_RS20750 and pucD. KEGG R02103.
- PRPP + XAN → PPi + H+ + XMP in the cytosol. XMP:pyrophosphate phosphoribosyltransferase (EC 2.4.2.22, 2.4.2.8), encoded by hpt or (BS614_RS06580 and BS614_RS14250). KEGG R02142.
- H2O + ATP + L-Glutamine + XMP → PPi + AMP + L-Glutamate + 3 H+ + GMP in the cytosol. Xanthosine-5'-phosphate:L-glutamine amido-ligase (AMP-forming) (EC 6.3.5.2), encoded by guaA. KEGG R01231.
- ATP + H+ + GMP ⇌ ADP + GDP in the cytosol. ATP:GMP phosphotransferase (EC 2.7.4.8), encoded by gmk. KEGG R00332.
- H2O + XMP → Phosphate + Xanthosine in the cytosol. Xanthosine 5'-phosphate phosphohydrolase (EC 3.1.3.5), encoded by BS614_RS10670 and BS614_RS02660 and BS614_RS09975. KEGG R02719.
- Phosphate + Xanthosine ⇌ XAN + Ribose 1-phosphate in the cytosol. Xanthosine:orthophosphate ribosyltransferase (EC 2.4.2.-, 2.4.2.1), encoded by BS614_RS26400 and BS614_RS10575 and BS614_RS22890 and deoD and BS614_RS06730. KEGG R02297.
- Phosphate + Adenosine ⇌ Adenine + Ribose 1-phosphate in the cytosol. Adenosine:phosphate alpha-D-ribosyltransferase (EC 2.4.2.1), encoded by BS614_RS26400 and BS614_RS10575 and BS614_RS22890 and deoD and BS614_RS06730. KEGG R01561.
- H2O + H+ + Adenine → NH3 + HYXN in the cytosol. Adenine aminohydrolase (EC 3.5.4.2), encoded by BS614_RS14510 and BS614_RS00955. KEGG R01244.
- Phosphate + Deoxyinosine ⇌ HYXN + deoxyribose-1-phosphate in the cytosol. Deoxyinosine:orthophosphate ribosyltransferase (EC 2.4.2.1, 2.4.2.4), encoded by BS614_RS26400 and BS614_RS10575 and BS614_RS22890 and deoD and BS614_RS06730. KEGG R02748.
- Phosphate + Deoxyadenosine ⇌ Adenine + deoxyribose-1-phosphate in the cytosol. Deoxyadenosine:orthophosphate ribosyltransferase (EC 2.4.2.1), encoded by BS614_RS26400 and BS614_RS10575 and BS614_RS22890 and deoD and BS614_RS06730. KEGG R02557.
- PRPP + Adenine → PPi + AMP + H+ in the cytosol. AMP:diphosphate phospho-D-ribosyltransferase (EC 2.4.2.7, 2.4.2.8), encoded by BS614_RS27095. KEGG R00190.
- H2O + NAD + IMP ⇌ NADH + H+ + XMP in the cytosol. IMP:NAD+ oxidoreductase (EC 1.1.1.205), encoded by BS614_RS02850 and BS614_RS08170 and guaB. KEGG R01130.
- H2O + H+ + Guanine → NH3 + XAN in the cytosol. Guanine aminohydrolase (EC 3.5.4.3), encoded by BS614_RS28235 and BS614_RS20765 and BS614_RS12080. KEGG R01676.
- ATP + H+ + dGMP ⇌ ADP + dGDP in the cytosol. ATP:(d)GMP phosphotransferase (EC 2.7.4.12, 2.7.4.8), encoded by gmk. KEGG R02090.
- ATP + dGDP ⇌ ADP + dGTP in the cytosol. ATP:dGDP phosphotransferase (EC 2.7.4.6), encoded by ndk. KEGG R01857.
- 5-Hydroxy-2-oxo-4-ureido-2,5-dihydro-1H-imidazole-5-carboxylate → CO2 + (R)-Allantoin in the cytosol. rxn04457, no gene assigned. KEGG R06605.
- H2O + L-Glutamine + PRPP → PPi + L-Glutamate + H+ + 5-Phosphoribosylamine in the cytosol. 5-phosphoribosylamine:diphosphate phospho-alpha-D-ribosyltransferase (glutamate-amidating) (EC 2.4.2.14), encoded by purF. KEGG R01072.
- ATP + Glycine + 5-Phosphoribosylamine → ADP + Phosphate + H+ + GAR in the cytosol. 5-Phospho-D-ribosylamine:glycine ligase (ADP-forming) (EC 6.3.4.13), encoded by purD. KEGG R04144.
- ATP + GDP ⇌ ADP + GTP in the cytosol. ATP:GDP phosphotransferase (EC 2.7.4.6), encoded by ndk. KEGG R00330.
- H2O + AMP → Phosphate + Adenosine in the cytosol. Adenosine 5'-monophosphate phosphohydrolase (EC 3.1.3.5), encoded by BS614_RS10670 and BS614_RS02660 and BS614_RS09975. KEGG R00183.
- H2O + H+ + Adenosine → NH3 + Inosine in the cytosol. Adenosine aminohydrolase (EC 3.5.4.4), encoded by add. KEGG R01560.
- ATP + L-Aspartate + 5'-Phosphoribosyl-4-carboxy-5-aminoimidazole → ADP + Phosphate + H+ + SAICAR in the cytosol. 1-(5-Phosphoribosyl)-5-amino-4-carboxyimidazole:L-aspartate ligase (ADP-forming) (EC 6.3.2.6), encoded by BS614_RS07285. KEGG R04591.
- ATP + IDP ⇌ ADP + ITP in the cytosol. ATP:IDP phosphotransferase (EC 2.7.4.6), encoded by ndk. KEGG R00722.
- H2O + ADPribose → AMP + 2 H+ + ribose-5-phosphate in the cytosol. ADPribose ribophosphohydrolase (EC 3.6.1.-, 3.6.1.13, 3.6.1.21), encoded by BS614_RS22920 and BS614_RS15425. KEGG R01054_C00117xC03736.
- ADP + trdrd → H2O + dADP + trdox in the cytosol. 2'-Deoxyadenosine 5'-diphosphate:oxidized-thioredoxin 2'-oxidoreductase (EC 1.17.4.1), encoded by BS614_RS06355 or BS614_RS06360. KEGG R02017.
- ATP + H+ + dAMP ⇌ ADP + dADP in the cytosol. ATP:dAMP phosphotransferase (EC 2.7.4.11, 2.7.4.3), encoded by BS614_RS30180. KEGG R01547.
- ATP + dADP ⇌ ADP + dATP in the cytosol. ATP:dADP phosphotransferase (EC 2.7.4.6), encoded by ndk. KEGG R01137.
- ATP + GTP ⇌ AMP + 2 H+ + Guanosine 5'-triphosphate,3'-diphosphate in the cytosol. ATP:GTP 3'-diphosphotransferase (EC 2.7.6.5), encoded by BS614_RS27085 or (BS614_RS16685 and yjbM). KEGG R00429.
- ATP → PPi + H+ + cAMP in the cytosol. ATP diphosphate-lyase (cyclizing; 3',5'-cyclic-AMP-forming) (EC 4.6.1.1), encoded by (BS614_RS01705 and BS614_RS14360 and BS614_RS07835) or (BS614_RS01705 and BS614_RS14360 and BS614_RS07835). KEGG R00089.
- H2O + 2 H+ + Urea → CO2 + 2 NH3 in the cytosol. Urea amidohydrolase (EC 3.5.1.5), encoded by (BS614_RS10890 and BS614_RS10885 and ureC) or (ureG and BS614_RS10865 and BS614_RS10875). KEGG R00131.
- H2O + 2',3'-Cyclic AMP → H+ + 3'-AMP in the cytosol. 2',3'-Cyclic AMP 3'-nucleotidohydrolase (EC 3.1.4.16), encoded by BS614_RS08990 and BS614_RS02305 and BS614_RS05935. KEGG R03537.
- H2O + 2',3'-Cyclic GMP → H+ + Gp in the cytosol. 2',3'-Cyclic GMP 3'-nucleotidohydrolase (EC 3.1.4.16), encoded by BS614_RS08990 and BS614_RS02305 and BS614_RS05935. KEGG R05135.
- GDP + trdrd → H2O + dGDP + trdox in the cytosol. 2'-Deoxyguanosine 5'-diphosphate:oxidized-thioredoxin 2'-oxidoreductase (EC 1.17.4.1), encoded by BS614_RS06355 or BS614_RS06360. KEGG R02019.
- ATP + trdrd → H2O + dATP + trdox in the cytosol. 2'-Deoxyadenosine 5'-triphosphate:oxydized-thioredoxin 2'-oxidoreductase (EC 1.17.4.2), encoded by BS614_RS00810. KEGG R02014.
- Adenosine 3-5-bisphosphate + Sulfate + 2 H+ → H2O + 3-phosphoadenylylsulfate in the cytosol. 3'-phosphoadenylyl-sulfate sulfohydrolase (EC 3.6.1.9, 3.6.2.2), no gene assigned. KEGG R00507.
- ATP + Deoxyadenosine ⇌ ADP + H+ + dAMP in the cytosol. ATP:deoxyadenosine 5'-phosphotransferase (EC 2.7.1.76), encoded by BS614_RS08250 and BS614_RS08245. KEGG R02089.
- H2O + dAMP → Phosphate + Deoxyadenosine in the cytosol. 2'-Deoxyadenosine 5'-monophosphate phosphohydrolase (EC 3.1.3.5), encoded by BS614_RS10670 and BS614_RS02660 and BS614_RS09975. KEGG R02088.
- H2O + H+ + Deoxyadenosine → NH3 + Deoxyinosine in the cytosol. Deoxyadenosine aminohydrolase (EC 3.5.4.4), encoded by add. KEGG R02556.